EMBL GEMs Actinosynnema mirum DSM 43827: Mannan Metabolism
Organism: Actinosynnema mirum DSM 43827
3 reactions and 1 gene.
The model file names no subsystems; reactions are grouped by the subsystem or pathway that their identifiers have in BiGG, VMH, KEGG or MetaCyc, so a group may be only a fragment of its pathway.

- H2O + Mannotetraose => D-Mannose + Mannotriose (beta-1,4) in the cytosol. Mannase, encoded by WP_015804871.1.
- H2O + Mannotriose (beta-1,4) => D-Mannose + Mannobiose (beta-1,4) in the cytosol. Mannase, encoded by WP_015804871.1.
- H2O + Mannobiose (beta-1,4) => 2 D-Mannose in the cytosol. Mannase, encoded by WP_015804871.1.